Nucleotides and nucleic acids in Thermus thermophilus HB8
Subsystem of EMBL GEMs Thermus thermophilus HB8, a genome-scale metabolic model of Thermus thermophilus HB8. It holds 6 reactions and 2 genes.
The model file names no subsystems; reactions are grouped by the subsystem or pathway that their identifiers have in BiGG, VMH, KEGG or MetaCyc, so a group may be only a fragment of its pathway.

- H2O + 3'-AMP => Adenosine + Phosphate in the cytosol. 3  nucleotidase  3  AMP (EC 3.1.3.6), encoded by YP_144594.1.
- H2O + 3'-UMP => Phosphate + Uridine in the cytosol. 3  nucleotidase  3  UMP (EC 3.1.3.6), encoded by YP_144594.1.
- H2O + 3'-cmp => Cytidine + Phosphate in the cytosol. 3  nucleotidase  3  cMP (EC 3.1.3.6), encoded by YP_144594.1.
- H2O + 3'-GMP => Guanosine + Phosphate in the cytosol. 3  nucleotidase  guanosine 3  phosphate (EC 3.1.3.6), encoded by YP_144594.1.
- DTTP + NAD+ => DTDP + H+ + NADP+ in the cytosol. NAD kinase  dTTP (EC 2.7.1.23), no gene assigned.
- ATP + 2-(Formamido)-N1-(5-phospho-D-ribosyl)acetamidine => ADP + 5-amino-1-(5-phospho-D-ribosyl)imidazole + H+ + Phosphate in the cytosol. Phosphoribosylaminoimidazole synthetase (EC 6.3.3.1), encoded by YP_143633.1.

Genes: YP_144594.1, YP_143633.1